A KEGG organism pathway
Organism: Aeromonas veronii B565 (Prokaryotes > Bacteria > other Gammaproteobacteria > Aeromonas)
Derived from the reference map by orthology, which does not show that the pathway is active here.

Reactions
* L-Glutamate => L-Glutamyl 5-phosphate. ATP + L-Glutamate <=> ADP + L-Glutamyl 5-phosphate (R00239, EC 2.7.2.11). Catalysed by glutamate 5-kinase: B565_3288.
* L-Glutamyl 5-phosphate => L-Glutamate 5-semialdehyde. L-Glutamate 5-semialdehyde + Orthophosphate + NADP+ <=> L-Glutamyl 5-phosphate + NADPH + H+ (R03313, EC 1.2.1.41). Catalysed by glutamate-5-semialdehyde dehydrogenase: B565_3287.

The pathway described above: Carbapenem biosynthesis - Aeromonas veronii B565
KEGG pathway avr00332
Class: Metabolism > Biosynthesis of other secondary metabolites

Carbapenems are broad-spectrum beta-lactam antibiotics, which are often considered as the antibiotics of last resort. A naturally occurring carbapenem, thienamycin, was first discovered in Streptomyces cattleya. This diagram shows how a simple carbapenem, carbapenem-3-carboxylate, is synthesized from malonyl-CoA and pyrroline-5-carboxylate. For structurally complex carbapenems, such as thienamycin, olivanic acid, epi-thienamycin and carbapenems of the OA-6129 group, uncertainty remains about the mechanism and timing for the inversion of the C-5 carbapenam bridgehead, the desaturation of the C-2/C-3 bond and the attachment of the C-2 and C-6 side chains.
